Gut microbiome atlas model msp_0117, a genome-scale metabolic model of Butyricimonas sp. Marseille-P4593 (metagenomic species pangenome msp_0117): subsystems with one or two reactions
The model file names no subsystems; reactions are grouped by the subsystem or pathway that their identifiers have in BiGG, VMH, KEGG or MetaCyc, so a group may be only a fragment of its pathway.

1. Pyrophosphate phosphohydrolase, EC 3.6.1.1
   H2O + PPi => 2 Phosphate + 2 H+  (cytosol)
Subsystem: (aminomethyl)phosphonate degradation

1. N-(6-Aminohexanoyl)-6-aminohexanoate amidohydrolase, EC 3.5.1.46
   H2O + N-(6-Aminohexanoyl)-6-aminohexanoate <=> 2 Epsilcapramine  (cytosol)
Subsystem: nylon-6 oligomer degradation

1. pyruvate:NAD+ 2-oxidoreductase (CoA-acetylating), EC 1.2.4.1, 1.8.1.4, 2.3.1.12, 1.2.1.51
   NAD + CoA + Pyruvate => NADH + CO2 + Acetyl-CoA  (cytosol)
Subsystem: pyruvate fermentation to acetate and lactate I

1. Superoxide:superoxide oxidoreductase, EC 1.15.1.1
   2 O2- => O2 + H2O2  (cytosol)
Subsystem: superoxide radicals degradation

1. L-Alanine racemase, EC 5.1.1.1
   L-Alanine <=> D-Alanine  (cytosol)
2. D-AlanineD-Alanine ligase (ADP-forming), EC 6.3.2.4
   ATP + 2 D-Alanine => ADP + Phosphate + H+ + Ala-Ala  (cytosol)
Subsystem: D-Alanine metabolism

1. GTP 7,8-8,9-dihydrolase, EC 3.5.4.16
   H2O + GTP => Formate + H+ + 7,8-Dihydroneopterin 3'-triphosphate  (cytosol)
Subsystem: superpathway of chorismate metabolism

1. O-Acetyl-L-homoserine acetate-lyase (adding methanethiol), EC 2.5.1.49, 4.2.99.10
   MTTL + O-Acetyl-L-homoserine => Acetate + L-Methionine + H+  (cytosol)
Subsystem: S-methyl-5-thio-alpha-D-ribose 1-phosphate degradation II

1. D-Glucose-6-phosphate:NADP+ 1-oxoreductase, EC 1.1.1.49
   NADP + D-glucose-6-phosphate <=> NADPH + H+ + 6-phospho-D-glucono-1-5-lactone  (cytosol)
Subsystem: pentose phosphate pathway (oxidative branch) I

1. Choline sulfate sulfohydrolase, EC 3.1.6.6
   H2O + Choline sulfate => Sulfate + H+ + Choline  (cytosol)
Subsystem: choline-O-sulfate degradation

1. D-Fructose 6-phosphate:D-glyceraldehyde-3-phosphate glycolaldehyde, EC 2.2.1.1
   D-fructose-6-phosphate + Glyceraldehyde3-phosphate <=> D-Xylulose5-phosphate + D-Erythrose4-phosphate  (cytosol)
2. Sedoheptulose 1,7-bisphosphate D-glyceraldehyde-3-phosphate-lyase, EC 4.1.2.13
   Sedoheptulose 1,7-bisphosphate <=> Glycerone-phosphate + D-Erythrose4-phosphate  (cytosol)
Subsystem: Carbon fixation in photosynthetic organisms

1. Acetyl-CoA:acetyl-CoA C-acetyltransferase, EC 2.3.1.9, 2.3.1.16
   CoA + 3-Oxohexanoyl-CoA => Acetyl-CoA + Butyryl-CoA  (cytosol)
2. (3R)-3-Hydroxyacyl-CoA:NADP+ oxidoreductase, EC 1.1.1.36
   NADPH + H+ + 3-Oxoacyl-CoA => NADP + (R)-3-Hydroxyacyl-CoA  (cytosol)
Subsystem: Fatty acid elongation

1. (S)-3-Hydroxy-3-methylglutaryl-CoA acetoacetate-lyase, EC 4.1.3.4
   HMG-CoA <=> Acetyl-CoA + Acetoacetate  (cytosol)
Subsystem: Synthesis and degradation of ketone bodies

1. 2,3-dihydro-2,3-dihydroxybenzoate:NAD+ oxidoreductase, EC 1.3.1.28
   NAD + 2,3-Dihydroxy-2,3-dihydrobenzoate => NADH + H+ + 2,3-Dihydroxybenzoate  (cytosol)
Subsystem: Biosynthesis of siderophore group nonribosomal peptides

1. D-Arabinose-5-phosphate ketol-isomerase, EC 5.3.1.13
   D-Arabinose5-phosphate <=> D-Ribulose5-phosphate  (cytosol)
Subsystem: superpathway of (Kdo)2-lipid A biosynthesis

1. UDP galactose:undecaprenyl-phosphate galactose phosphotransferase, EC 2.7.8.6
   UDP-galactose + Undecaprenylphosphate <=> UMP + alpha-D-Galactosyl-diphosphoundecaprenol  (cytosol)
Subsystem: succinoglycan biosynthesis

1. D-Gluconate:NAD+ 5-oxidoreductase, EC 1.1.1.69
   NADH + H+ + 5-Dehydrogluconate => NAD + GLCN  (cytosol)
2. D-Gluconate:NADP+ 5-oxidoreductase, EC 1.1.1.69
   NADPH + H+ + 5-Dehydrogluconate => NADP + GLCN  (cytosol)
Subsystem: L-idonate degradation

1. ATP:Sedoheptulose 7-phosphate 1-phosphotransferase, EC 2.7.1.11
   ATP + Sedoheptulose7-phosphate => ADP + Sedoheptulose 1,7-bisphosphate  (cytosol)
Subsystem: sedoheptulose bisphosphate bypass

1. L-Aspartate-4-semialdehyde hydro-lyase (adding pyruvate and, EC 4.2.1.52
   Pyruvate + L-Aspartate4-semialdehyde => 2 H2O + H+ + Dihydrodipicolinate  (cytosol)
Subsystem: L-lysine biosynthesis I

1. amygdalin beta-glucosidase, EC 3.2.1.117
   H2O + (R)-Amygdalin => D-Glucose + (R)-Prunasin  (cytosol)
2. (R)-Prunasin beta-D-glucohydrolase, EC 3.2.1.118
   H2O + (R)-Prunasin => D-Glucose + Mandelonitrile  (cytosol)
Subsystem: Cyanoamino acid metabolism

1. D-Glucuronolactone:NAD+ oxidoreductase, EC 1.2.1.3
   2 H2O + NAD + Glucurone => NADH + 3 H+ + D-Glucarate  (cytosol)
2. rxn07489, EC 3.1.3.-
   H2O + L-Galactose 1-phosphate => Phosphate + H+ + L-Galactose  (cytosol)
Subsystem: Ascorbate and aldarate metabolism

1. O3-Acetyl-L-serine acetate-lyase (adding hydrogen sulfide), EC 2.5.1.47
   O-Acetyl-L-serine + Selenide <=> Acetate + H+ + Selenocysteine  (cytosol)
Subsystem: superpathway of seleno-compound metabolism

1. D-threo-2,4-diaminopentanoate:NADP+ oxidoreductase(phosphorylating), EC 1.2.1.12, 1.4.1.12
   H2O + NADP + 2,4-Diaminopentanoate <=> NADPH + NH3 + H+ + 2-Amino-4-oxopentanoate  (cytosol)
Subsystem: D-Arginine and D-ornithine metabolism

1. S-Adenosyl-L-methionine:zymosterol C-methyltransferase, EC 2.1.1.41
   S-Adenosyl-L-methionine + Zymosterol => S-Adenosyl-homocysteine + H+ + Fecosterol  (cytosol)
2. rxn07312, EC 2.1.1.41
   S-Adenosyl-L-methionine + Cycloartenol => S-Adenosyl-homocysteine + H+ + 24-Methylenecycloartanol  (cytosol)
Subsystem: Steroid biosynthesis

1. 3-Ketolactose galactohydrolase, EC 3.2.1.23
   H2O + 3-Ketolactose => beta-D-Glucose + 3-Keto-beta-D-galactose  (cytosol)
Subsystem: lactose degradation II

1. Selenocystathionine L-homocysteine-lyase (deaminating), EC 4.4.1.8
   H2O + Selenocystathionine => NH3 + Pyruvate + Selenohomocysteine  (cytosol)
2. Hydrogen selenide:NADP+ oxidoreductase, EC 1.8.1.-
   3 NADPH + 3 H+ + Selenite => 3 H2O + 3 NADP + Selenide  (cytosol)
Subsystem: Selenocompound metabolism

1. beta-D-Glucosyl-2-coumarinate glucohydrolase, EC 3.2.1.21
   H2O + beta-D-Glucosyl-2-coumarinate => D-Glucose + 2-Coumarinate  (cytosol)
2. S-adenosyl-L-methionine:caffeoyl-CoA 3-O-methyltransferase, EC 2.1.1.104
   S-Adenosyl-L-methionine + 5-Hydroxyferuloyl-CoA <=> S-Adenosyl-homocysteine + H+ + Sinapoyl-CoA  (cytosol)
Subsystem: Phenylpropanoid biosynthesis

1. (S)-3-Hydroxybutanoyl-CoA:NADP+ oxidoreductase, EC 1.1.1.157
   NADPH + H+ + Acetoacetyl-CoA => NADP + 3-Hydroxybutanoyl-CoA  (cytosol)
Subsystem: acetyl-CoA fermentation to butanoate II

1. FMNH2:NAD+ oxidoreductase, EC 1.5.1.29
   NADH + FMN + H+ => NAD + FMNH2  (cytosol)
2. FMNH2:NADP+ oxidoreductase, EC 1.5.1.29
   NADPH + FMN + H+ => NADP + FMNH2  (cytosol)
Subsystem: Butirosin and neomycin biosynthesis

1. Aldehyde:NAD+ oxidoreductase, EC 1.2.1.3
   H2O + NAD + Perillaldehyde => NADH + 2 H+ + Perillic acid  (cytosol)
Subsystem: Limonene and pinene degradation

1. sedoheptulose-7-phosphate:D-glyceraldehyde-3-phosphate, EC 2.2.1.1
   ribose-5-phosphate + Aminofructose 6-phosphate => Sedoheptulose7-phosphate + Iminoerythrose 4-phosphate  (cytosol)
Subsystem: Biosynthesis of ansamycins

1. alcohol:NAD+ oxidoreductase, EC 1.1.1.1
   NADH + H+ + 1-Naphthaldehyde => NAD + 1-Naphthalenemethanol  (cytosol)
2. alcohol:NAD+ oxidoreductase, EC 1.1.1.1
   NADH + H+ + 2-Naphthaldehyde => NAD + (2-Naphthyl)methanol  (cytosol)
Subsystem: Naphthalene degradation

1. dicarboxylate acyl-coa dehydrogenase (c6:0), EC 1.3.99.-
   FADH2 + 5-Carboxy-2-pentenoyl-CoA => FAD + Adipyl-CoA  (cytosol)
Subsystem: Caprolactam degradation

1. 1,2-Dihydronaphthalene-1,2-diol dehydrogenase, EC 1.3.1.20
   NADP + 1,2-Dihydronaphthalene-1,2-diol => NADPH + H+ + 1,2-Naphthalenediol  (cytosol)
2. Chloral:NAD(P)+ oxidoreductase, EC 1.2.1.5
   NAD + Chloral hydrate => NADH + 2 H+ + Trichloroacetate  (cytosol)
Subsystem: Metabolism of xenobiotics by cytochrome P450

1. 2-alpha-D-glucosyl-D-glucose:phosphate beta-D-glucosyltransferase, EC 2.4.1.230
   Phosphate + H+ + 2-alpha-D-Glucosyl-D-glucose <=> D-Glucose + beta-D-Glucose 1-phosphate  (cytosol)
Subsystem: kojibiose degradation

1. formyl-CoA:oxalate CoA-transferase, EC 2.8.3.16
   Oxalate + Formyl-CoA <=> Formate + Oxalyl-CoA  (cytosol)
Subsystem: oxalate degradation II

1. fatty-acid--CoA ligase (tetradecanoate), EC 6.2.1.3
   ATP + CoA + H+ + Myristic acid => PPi + AMP + Myristoyl-CoA  (cytosol)
Subsystem: long-chain fatty acid activation

1. GDPmannose:dolichyl-phosphate O-beta-D-mannosyltransferase, EC 2.4.1.83
   GDP-mannose + Dolichyl phosphate <=> GDP + Dolichyl phosphate D-mannose  (cytosol)
Subsystem: N-Glycan biosynthesis

1. Acetyl-CoA:1-alkyl-sn-glycero-3-phosphate 2-O-acetyltransferase, EC 2.3.1.51
   Acyl-CoA + 1-Alkyl-sn-glycero-3-phosphate => CoA + 2-Acyl-1-alkyl-sn-glycero-3-phosphate  (cytosol)
Subsystem: Ether lipid metabolism

1. N-Acetyl-D-galactosaminyl-(N-acetylneuraminyl)-D-galactosyl-D-, EC 3.2.1.52
   H2O + GM2 => N-Acetyl-D-chondrosamine + GM3  (cytosol)
Subsystem: Glycosphingolipid biosynthesis - ganglio series

1. Penicillin hydrolase, EC 3.5.2.6
   H2O + Penam => H+ + Penicilloic acid  (cytosol)
Subsystem: Penicillin and cephalosporin biosynthesis

1. rxn07308, EC 2.5.1.46
   NADH + 2 H+ + Dehydrospermidine => NAD + Spermidine  (cytosol)
Subsystem: hypusine biosynthesis

1. rxn07456, EC 6.3.5.5
   2 ATP + NH3 + H2CO3 => 2 ADP + Phosphate + H+ + Carbamoylphosphate  (cytosol)
Subsystem: UREA CYCLE

1. rxn07573, EC 1.1.1.-
   NADPH + H+ + 3-Oxostearoyl-CoA => NADP + 3-Hydroxystearoyl-CoA  (cytosol)
Subsystem: Biosynthesis of unsaturated fatty acids

1. acyl-[acyl-carrier-protein] synthetase  (n-C18:0), EC 6.2.1.20
   ATP + H+ + ocdca + ACP <=> PPi + AMP + Octadecanoyl-ACP  (cytosol)
Subsystem: heptadecane biosynthesis

1. acyl-[acyl-carrier-protein] synthetase  (n-C10:0), EC 6.2.1.20
   ATP + H+ + Decanoate + ACP <=> PPi + AMP + Decanoyl-ACP  (cytosol)
Subsystem: 9-decynoate biosynthesis

1. UDP-N-acetylglucosamine:undecaprenylphosphate N-acetylglucosamine -1-phosphate transferase, EC 2.7.8.33
   UDP-N-acetylglucosamine + Undecaprenylphosphate <=> UMP + Undecaprenyl diphospho N-acetyl-glucosamine  (cytosol)
Subsystem: enterobacterial common antigen biosynthesis

1. 2-Oxogluterate dehydrogenase, EC 1.2.4.2, 1.8.1.4, 2.3.1.61
   NAD + CoA + 2-Oxoglutarate => NADH + CO2 + Succinyl-CoA  (cytosol)
Subsystem: superpathway of cytosolic glycolysis (plants), pyruvate dehydrogenase and TCA cycle

1. enoyl-[acyl-carrier-protein] reductase (NADH) (n-C16:0), EC 1.3.1.9
   NADH + H+ + (2E)-Hexadecenoyl-[acp] => NAD + Palmitoyl-ACP  (cytosol)
Subsystem: superpathway of fatty acid biosynthesis II (plant)

1. enoyl-[acyl-carrier-protein] reductase (NADPH) (n-C16:0), EC 1.3.1.10
   NADPH + H+ + (2E)-Hexadecenoyl-[acp] => NADP + Palmitoyl-ACP  (cytosol)
Subsystem: palmitate biosynthesis I (animals and fungi)

1. Spermidine acetyltransferase, EC 2.3.1.57
   Acetyl-CoA + Spermidine => CoA + H+ + N1-Acetylspermidine  (cytosol)
Subsystem: spermine and spermidine degradation I

1. retinol: NADP+ oxidoreductase, EC 1.1.1.-, 1.1.1.300
   NADPH + H+ + Retinal => NADP + Retinol  (cytosol)
2. rxn11894, EC 1.1.1.-
   NADP + 9-cis-Retinol <=> NADPH + H+ + 9-cis-Retinal  (cytosol)
Subsystem: Retinol metabolism

1. S-sulfanylglutathione:oxygen oxidoreductase, EC 1.13.11.18
   H2O + O2 + S-Sulfanylglutathione => GSH + Sulfite  (cytosol)
Subsystem: sulfide oxidation III (persulfide dioxygenase)

1. 2-dehydro-L-idonate:NADP+ 5-oxidoreductase, EC 1.1.1.274
   NADP + L-Sorbosonate <=> NADPH + H+ + 2,5-diketo-D-gluconate  (cytosol)
Subsystem: ketogluconate metabolism

1. ATP synthase (four protons for one ATP) (periplasm), EC 3.6.3.14, 7.1.2.2
   ADP [cytosol] + Phosphate [cytosol] + 4 H+ [extracellularC] => H2O [cytosol] + ATP [cytosol] + 3 H+ [cytosol]
Subsystem: ATP biosynthesis

1. 4-Methyl-2-oxopentanoate:NAD+ oxidoreductase, EC 1.2.1.25
   ADP + Phosphate + Isovaleryl-CoA => ATP + CoA + Isovaleric acid  (cytosol)
Subsystem: L-leucine degradation I